A KEGG organism pathway
Organism: Crinalium epipsammum (Prokaryotes > Bacteria > Cyanobacteriota > Crinalium)
Derived from the reference map by orthology, which does not show that the pathway is active here.

[Reaction sequence 1 (genes listed for only part of it)]
1. L-Glutamate => 4-Aminobutanoate. Reaction R00261. No gene is listed for this step.
2. 4-Aminobutanoate <=> Succinate semialdehyde. 4-Aminobutanoate + 2-Oxoglutarate <=> Succinate semialdehyde + L-Glutamate (R01648, EC 2.6.1.19). Catalysed by 4-aminobutyrate aminotransferase: Cri9333_1280.
3. Succinate semialdehyde => Succinate. Succinate semialdehyde + NAD+ + H2O <=> Succinate + NADH + H+ (R00713, EC 1.2.1.16). Catalysed by succinate-semialdehyde dehydrogenase / glutarate-semialdehyde dehydrogenase: Cri9333_3127. Alternatively: Succinate semialdehyde + NADP+ + H2O <=> Succinate + NADPH + H+ (R00714, EC 1.2.1.16, 1.2.1.79). Catalysed by succinate-semialdehyde dehydrogenase / glutarate-semialdehyde dehydrogenase: Cri9333_3127.

[Further reactions]
* Acetyl-CoA <=> Acetoacetyl-CoA. 2 Acetyl-CoA <=> CoA + Acetoacetyl-CoA (R00238, EC 2.3.1.9). Catalysed by acetyl-CoA C-acetyltransferase: Cri9333_1485.
* Succinate <=> Fumarate. Quinone + Succinate <=> Hydroquinone + Fumarate (R02164, EC 1.3.5.1). Catalysed by succinate dehydrogenase iron-sulfur subunit: Cri9333_2473; succinate dehydrogenase cytochrome b subunit: Cri9333_1769.
* Pyruvate => (S)-2-Acetolactate. (S)-2-Acetolactate + CO2 <=> 2 Pyruvate (R00226, EC 2.2.1.6). Catalysed by acetolactate synthase I/II/III large subunit: Cri9333_0191, Cri9333_3128; acetolactate synthase I/III small subunit: Cri9333_4237.

The pathway described above: Butanoate metabolism - Crinalium epipsammum
KEGG pathway cep00650
Class: Metabolism > Carbohydrate metabolism
